Organism: Olea europaea
Source: MapMan bin assignment (PLAZA 5.0)

Genes assigned to this bin (2):
- Oeu025945.2
- Oeu032043.1

MapMan bin: RNA processing > messenger ribonucleoparticle (mRNP) export > TREX/THO mRNP trafficking complex > THO subcomplex > component THOC7
Identifier: 16.10.1.1.6
Parent bin: RNA processing > messenger ribonucleoparticle (mRNP) export > TREX/THO mRNP trafficking complex > THO subcomplex
